EMBL GEMs Faecalibaculum rodentium Alo17: Pyrimidine metabolism
Organism: Faecalibaculum rodentium Alo17
3 reactions and 3 genes.
The model file names no subsystems; reactions are grouped by the subsystem or pathway that their identifiers have in BiGG, VMH, KEGG or MetaCyc, so a group may be only a fragment of its pathway.

- DCMP + H+ + H2O ⇌ DUMP + Ammonium in the cytosol. DCMP deaminase (EC 3.5.4.12), encoded by aalo17_RS06555.
- CTP + H+ + H2O → Ammonium + UTP in the cytosol. DCTP deaminase (EC 3.5.4.13), encoded by aalo17_RS10310.
- ITP + Uridine → H+ + IDP + UMP in the cytosol. Uridine kinase (ITP:Uridine) (EC 2.7.1.48), encoded by aalo17_RS01650.

Genes: aalo17_RS06555, aalo17_RS10310, aalo17_RS01650